Lipoprotein biosynthesis (signal peptide cleavage) in Halarcobacter mediterraneus

Class: Protein modification. Proteins placed by automatic annotation (unreviewed entries).

Other members. Genes: lspA (CP965_08340, A0A4Q1B3H5)
